# Amino acid metabolism > biosynthesis > glutamate family > glutamate-derived amino acids > gamma-aminobutyrate (GABA)

Organism: Trifolium pratense
Source: MapMan bin assignment (PLAZA 5.0)

Amino acid metabolism > biosynthesis > glutamate family > glutamate-derived amino acids > gamma-aminobutyrate (GABA) > glutamate decarboxylase (4):
TPR.G11913, TPR.G18883, TPR.G26667, TPR.G28015

Identifier: 4.1.1.1.3
Parent bin: Amino acid metabolism > biosynthesis > glutamate family > glutamate-derived amino acids
Child terms with annotated genes: Amino acid metabolism > biosynthesis > glutamate family > glutamate-derived amino acids > gamma-aminobutyrate (GABA) > glutamate decarboxylase (4)
